Subunit: DOK2
Organism: Homo sapiens

Predicted complexes listed under this subunit:
DOK2, HVCN1 [hu.MAP]
DOK2, FN3K [hu.MAP3]
DOK2, RGPD4 [hu.MAP2]